Butanoate metabolism - Methylacidiphilum caldifontis
KEGG pathway mcao00650
Organism: Methylacidiphilum caldifontis (Prokaryotes > Bacteria > Verrucomicrobiota > Methylacidiphilum)
Projected from a reference pathway through KEGG orthologs, so not all of it need apply to this organism.
Class: Metabolism > Carbohydrate metabolism

GABA (gamma-Aminobutyrate) shunt (module M00027, complete in this genome)
1. L-Glutamate => 4-Aminobutanoate. L-Glutamate <=> 4-Aminobutanoate + CO2 (R00261, EC 4.1.1.15). Catalysed by glutamate decarboxylase: IT6_06905.
2. 4-Aminobutanoate <=> Succinate semialdehyde. 4-Aminobutanoate + 2-Oxoglutarate <=> Succinate semialdehyde + L-Glutamate (R01648, EC 2.6.1.19). Catalysed by 4-aminobutyrate aminotransferase / (S)-3-amino-2-methylpropionate transaminase / 5-aminovalerate transaminase: IT6_01635.
3. Succinate semialdehyde => Succinate. Succinate semialdehyde + NAD+ + H2O <=> Succinate + NADH + H+ (R00713, EC 1.2.1.16). Catalysed by succinate-semialdehyde dehydrogenase / glutarate-semialdehyde dehydrogenase: IT6_08795. Alternatively: Succinate semialdehyde + NADP+ + H2O <=> Succinate + NADPH + H+ (R00714, EC 1.2.1.16, 1.2.1.79). Catalysed by succinate-semialdehyde dehydrogenase / glutarate-semialdehyde dehydrogenase: IT6_08795.

Further reactions
- Succinate <=> Fumarate. Quinone + Succinate <=> Hydroquinone + Fumarate (R02164, EC 1.3.5.1). Catalysed by succinate dehydrogenase flavoprotein subunit: IT6_07970; succinate dehydrogenase iron-sulfur subunit: IT6_07975; succinate dehydrogenase cytochrome b subunit: IT6_07965.
- Pyruvate => (S)-2-Acetolactate. (S)-2-Acetolactate + CO2 <=> 2 Pyruvate (R00226, EC 2.2.1.6). Catalysed by acetolactate synthase I/II/III large subunit: ilvB (IT6_05990); acetolactate synthase I/III small subunit: ilvN (IT6_08735).
- Pyruvate => Acetyl-CoA. 2 Reduced ferredoxin + Acetyl-CoA + CO2 + 2 H+ <=> 2 Oxidized ferredoxin + Pyruvate + CoA (R01196, EC 1.2.7.1). Catalysed by pyruvate-ferredoxin/flavodoxin oxidoreductase: nifJ (IT6_06035).

Modules complete in this genome
- GABA (gamma-Aminobutyrate) shunt (M00027)
